A KEGG organism pathway
Organism: Polaribacter sp. Q13 (Prokaryotes > Bacteria > Bacteroidota > Polaribacter)
Derived from the reference map by orthology, which does not show that the pathway is active here.

## Reaction sequence 1
1. L-Aspartate => Iminoaspartate. L-Aspartate + Oxygen <=> Iminoaspartate + Hydrogen peroxide (R00481, EC 1.4.3.16). Catalysed by L-aspartate oxidase: nadB (JOP69_13175).
2. Iminoaspartate => Quinolinate. Quinolinate + 2 H2O + Orthophosphate <=> Iminoaspartate + Glycerone phosphate (R04292, EC 2.5.1.72). Catalysed by quinolinate synthase: nadA (JOP69_13180).
3. Quinolinate => Nicotinate D-ribonucleotide. Nicotinate D-ribonucleotide + Diphosphate + CO2 <=> Quinolinate + 5-Phospho-alpha-D-ribose 1-diphosphate (R03348, EC 2.4.2.19). Catalysed by nicotinate-nucleotide pyrophosphorylase (carboxylating): nadC (JOP69_00260).
4. Nicotinate D-ribonucleotide <=> Deamino-NAD+. ATP + Nicotinate D-ribonucleotide <=> Diphosphate + Deamino-NAD+ (R03005, EC 2.7.7.18). Catalysed by nicotinate-nucleotide adenylyltransferase: JOP69_12855.
5. Deamino-NAD+ => NAD+. ATP + Deamino-NAD+ + Ammonia <=> AMP + Diphosphate + NAD+ (R00189, EC 6.3.1.5). Catalysed by NAD+ synthase: nadE (JOP69_14315).

## Further reactions
- Succinate semialdehyde => Succinate. Succinate semialdehyde + NAD+ + H2O <=> Succinate + NADH + H+ (R00713, EC 1.2.1.16). Catalysed by succinate-semialdehyde dehydrogenase / glutarate-semialdehyde dehydrogenase: JOP69_03145, JOP69_18205.
- Succinate semialdehyde => Succinate. Succinate semialdehyde + NADP+ + H2O <=> Succinate + NADPH + H+ (R00714, EC 1.2.1.16, 1.2.1.79). Catalysed by succinate-semialdehyde dehydrogenase / glutarate-semialdehyde dehydrogenase: JOP69_03145, JOP69_18205.
- Nicotinate D-ribonucleotide <=> Nicotinate. Nicotinate D-ribonucleotide + Diphosphate + ADP + Orthophosphate <=> Nicotinate + 5-Phospho-alpha-D-ribose 1-diphosphate + ATP + H2O + H+ (R01724, EC 6.3.4.21). Catalysed by nicotinate phosphoribosyltransferase: JOP69_13300.
- Nicotinate D-ribonucleotide => Nicotinate D-ribonucleoside. Nicotinate D-ribonucleotide + H2O <=> Nicotinate D-ribonucleoside + Orthophosphate (R03346, EC 3.1.3.5). Catalysed by 5'/3'-nucleotidase: surE (JOP69_09680).
- Nicotinate D-ribonucleoside <=> Nicotinate. Nicotinate D-ribonucleoside + Orthophosphate <=> Nicotinate + alpha-D-Ribose 1-phosphate + H+ (R02295, EC 2.4.2.1). Catalysed by purine-nucleoside phosphorylase: JOP69_08945; purine-nucleoside phosphorylase: deoD (JOP69_15115).
- Nicotinamide => Nicotinate. Nicotinamide + H2O <=> Nicotinate + Ammonia (R01268, EC 3.5.1.19). Catalysed by nicotinamidase/pyrazinamidase: pncA (JOP69_13295).
- Nicotinamide D-ribonucleotide <=> NAD+. ATP + Nicotinamide D-ribonucleotide <=> Diphosphate + NAD+ (R00137, EC 2.7.7.18). Catalysed by nicotinate-nucleotide adenylyltransferase: JOP69_12855.
- NAD+ => NADP+. ATP + NAD+ <=> ADP + NADP+ (R00104, EC 2.7.1.23). Catalysed by NAD+ kinase: JOP69_15195.
- NAD+ => Nicotinamide. NAD+ + Histone N6-acetyl-L-lysine + H2O <=> Nicotinamide + Histone-L-lysine + O-Acetyl-ADP-ribose + H+ (R10633, EC 2.3.1.286). Catalysed by NAD-dependent protein deacetylase/lipoamidase: JOP69_02655.
- NAD+ => Nicotinamide. NAD+ + Protein N6-acetyl-L-lysine + H2O <=> Nicotinamide + Protein lysine + O-Acetyl-ADP-ribose + H+ (R10634, EC 2.3.1.286). Catalysed by NAD-dependent protein deacetylase/lipoamidase: JOP69_02655.
- Nicotinamide D-ribonucleotide => Nicotinamide-beta-riboside. Nicotinamide D-ribonucleotide + H2O <=> Nicotinamide-beta-riboside + Orthophosphate (R02323, EC 3.1.3.5). Catalysed by 5'/3'-nucleotidase: surE.
- Nicotinamide-beta-riboside <=> Nicotinamide. Nicotinamide-beta-riboside + Orthophosphate <=> Nicotinamide + alpha-D-Ribose 1-phosphate (R02294, EC 2.4.2.1). Catalysed by purine-nucleoside phosphorylase: JOP69_08945; purine-nucleoside phosphorylase: deoD.

The pathway described above: Nicotinate and nicotinamide metabolism - Polaribacter sp. Q13
KEGG pathway polq00760
Class: Metabolism > Metabolism of cofactors and vitamins

## Modules complete in this genome
- NAD biosynthesis, aspartate => quinolinate => NAD (M00115)
- NAD biosynthesis, tryptophan => quinolinate => NAD (M00912)
